Pathway: Cysteine and methionine metabolism - Aquipseudomonas alcaligenes
KEGG pathway palc00270
Organism: Aquipseudomonas alcaligenes (Prokaryotes > Bacteria > other Gammaproteobacteria > Aquipseudomonas)
Derived from the reference map by orthology, which does not show that the pathway is active here.
Only part of this genome's gene assignments is listed here.
Class: Metabolism > Amino acid metabolism

Cysteine and methionine are sulfur-containing amino acids. Cysteine is synthesized from serine through different pathways in different organism groups. In bacteria and plants, cysteine is converted from serine (via acetylserine) by transfer of hydrogen sulfide. In animals, methionine-derived homocysteine is used as sulfur source and its condensation product with serine (cystathionine) is converted to cysteine. Cysteine is metabolized to pyruvate in multiple routes. Methionine is an essential amino acid, which animals cannot synthesize. In bacteria and plants, methionine is synthesized from aspartate. S-Adenosylmethionine (SAM), synthesized from methionine and ATP, is a methyl group donor in many important transfer reactions including DNA methylation for regulation of gene expression. SAM may also be used to regenerate methionine in the methionine salvage pathway.

## Methionine salvage pathway (module M00034, complete in this genome)
1. L-Methionine => S-Adenosyl-L-methionine. Orthophosphate + Diphosphate + S-Adenosyl-L-methionine <=> ATP + L-Methionine + H2O (R00177, EC 2.5.1.6). Catalysed by S-adenosylmethionine synthetase: A0T30_03660.
2. S-Adenosyl-L-methionine => S-Adenosylmethioninamine. S-Adenosyl-L-methionine + H+ <=> S-Adenosylmethioninamine + CO2 (R00178, EC 4.1.1.50). Catalysed by S-adenosylmethionine decarboxylase: A0T30_19980.
3. S-Adenosylmethioninamine => 5'-Methylthioadenosine. S-Adenosylmethioninamine + Putrescine <=> 5'-Methylthioadenosine + Spermidine (R01920, EC 2.5.1.16). Catalysed by spermidine synthase: A0T30_10990.
4. 5'-Methylthioadenosine => 5-Methylthio-D-ribose. Reaction R01401.
5. 5-Methylthio-D-ribose => S-Methyl-5-thio-D-ribose 1-phosphate. Reaction R04143.
- Alternative to steps 4-5: 5'-Methylthioadenosine => S-Methyl-5-thio-D-ribose 1-phosphate. 5'-Methylthioadenosine + Orthophosphate <=> Adenine + S-Methyl-5-thio-D-ribose 1-phosphate (R01402, EC 2.4.2.28). Catalysed by purine-nucleoside/S-methyl-5'-thioadenosine phosphorylase / adenosine deaminase: A0T30_18765.
6. S-Methyl-5-thio-D-ribose 1-phosphate <=> S-Methyl-5-thio-D-ribulose 1-phosphate (R04420, EC 5.3.1.23). Catalysed by methylthioribose-1-phosphate isomerase: A0T30_15220.
7. S-Methyl-5-thio-D-ribulose 1-phosphate => 2,3-Diketo-5-methylthiopentyl-1-phosphate. S-Methyl-5-thio-D-ribulose 1-phosphate <=> 2,3-Diketo-5-methylthiopentyl-1-phosphate + H2O (R07392, EC 4.2.1.109). Catalysed by methylthioribulose-1-phosphate dehydratase: A0T30_12775.
8. 2,3-Diketo-5-methylthiopentyl-1-phosphate => 2-Hydroxy-3-keto-5-methylthiopentenyl-1-phosphate. Reaction R07393.
9. 2-Hydroxy-3-keto-5-methylthiopentenyl-1-phosphate => 1,2-Dihydroxy-5-(methylthio)pent-1-en-3-one. Reaction R07394.
- Alternative to steps 8-9: 2,3-Diketo-5-methylthiopentyl-1-phosphate => 1,2-Dihydroxy-5-(methylthio)pent-1-en-3-one. 2,3-Diketo-5-methylthiopentyl-1-phosphate + H2O <=> 1,2-Dihydroxy-5-(methylthio)pent-1-en-3-one + Orthophosphate (R07395, EC 3.1.3.77). Catalysed by enolase-phosphatase E1: A0T30_12765.
10. 1,2-Dihydroxy-5-(methylthio)pent-1-en-3-one => 4-Methylthio-2-oxobutanoic acid. 1,2-Dihydroxy-5-(methylthio)pent-1-en-3-one + Oxygen <=> 4-Methylthio-2-oxobutanoic acid + Formate (R07364, EC 1.13.11.54). Catalysed by 1,2-dihydroxy-3-keto-5-methylthiopentene dioxygenase: A0T30_12770.
11. 4-Methylthio-2-oxobutanoic acid => L-Methionine. 4-Methylthio-2-oxobutanoic acid + L-Glutamate <=> L-Methionine + 2-Oxoglutarate (R07396, EC 2.6.1.57). Catalysed by aromatic-amino-acid transaminase: A0T30_09330.

## Cysteine biosynthesis, serine => cysteine (module M00021, complete in this genome)
1. L-Serine <=> O-Acetyl-L-serine. L-Serine + Acetyl-CoA <=> O-Acetyl-L-serine + CoA (R00586, EC 2.3.1.30). Catalysed by serine O-acetyltransferase: A0T30_03345, A0T30_03820, A0T30_11295, A0T30_17770.
2. O-Acetyl-L-serine + Hydrogen sulfide => L-Cysteine. O-Acetyl-L-serine + Hydrogen sulfide <=> L-Cysteine + Acetate (R00897, EC 2.5.1.47). Catalysed by cysteine synthase: A0T30_03825, A0T30_08735, A0T30_09205.

## Methionine biosynthesis, aspartate => homoserine => methionine (module M00017, partly present)
1. L-Aspartate => 4-Phospho-L-aspartate. ATP + L-Aspartate <=> ADP + 4-Phospho-L-aspartate (R00480, EC 2.7.2.4). Catalysed by aspartate kinase: A0T30_14645.
2. 4-Phospho-L-aspartate => L-Aspartate 4-semialdehyde. L-Aspartate 4-semialdehyde + Orthophosphate + NADP+ <=> 4-Phospho-L-aspartate + NADPH + H+ (R02291, EC 1.2.1.11). Catalysed by aspartate-semialdehyde dehydrogenase: A0T30_09445.
3. L-Aspartate 4-semialdehyde <=> L-Homoserine. L-Homoserine + NAD+ <=> L-Aspartate 4-semialdehyde + NADH + H+ (R01773, EC 1.1.1.3). Catalysed by homoserine dehydrogenase: A0T30_17480. Alternatively: L-Homoserine + NADP+ <=> L-Aspartate 4-semialdehyde + NADPH + H+ (R01775, EC 1.1.1.3). Catalysed by homoserine dehydrogenase: A0T30_17480.
4. L-Homoserine <=> O-Succinyl-L-homoserine. Succinyl-CoA + L-Homoserine <=> CoA + O-Succinyl-L-homoserine (R01777, EC 2.3.1.46). Catalysed by homoserine O-acetyltransferase/O-succinyltransferase: metX (A0T30_03460).
5. O-Succinyl-L-homoserine => L-Cystathionine. Reaction R03260.
6. From the product of step 3: L-Homoserine => O-Phospho-L-homoserine. Reaction R01771.
7. O-Phospho-L-homoserine => L-Cystathionine. Reaction R13363.
8. L-Cystathionine => L-Homocysteine. Reaction R01286.
9. L-Homocysteine => L-Methionine. 5-Methyltetrahydrofolate + L-Homocysteine <=> Tetrahydrofolate + L-Methionine (R00946, EC 2.1.1.13). Catalysed by 5-methyltetrahydrofolate--homocysteine methyltransferase: A0T30_10885. Alternatively: 5-Methyltetrahydropteroyltri-L-glutamate + L-Homocysteine <=> Tetrahydropteroyltri-L-glutamate + L-Methionine (R04405, EC 2.1.1.14). Catalysed by 5-methyltetrahydropteroyltriglutamate--homocysteine methyltransferase: A0T30_15575.

## Methionine degradation (module M00035, partly present)
1. L-Methionine => S-Adenosyl-L-methionine. Reaction R00177 (A0T30_03660), as in step 1 of module M00034.
2. S-Adenosyl-L-methionine => S-Adenosyl-L-homocysteine. S-Adenosyl-L-methionine + DNA cytosine <=> S-Adenosyl-L-homocysteine + 5-Methylcytosine in DNA (R04858, EC 2.1.1.37). Catalysed by DNA (cytosine-5)-methyltransferase 1: A0T30_10305.
3. S-Adenosyl-L-homocysteine => L-Homocysteine. S-Adenosyl-L-homocysteine + H2O <=> Adenosine + L-Homocysteine (R00192, EC 3.13.2.1). Catalysed by adenosylhomocysteinase: A0T30_03645.
4. L-Serine + L-Homocysteine => L-Cystathionine. Reaction R01290.

## Further reactions
- Methanethiol => L-Methionine. O-Acetyl-L-homoserine + Methanethiol <=> L-Methionine + Acetate (R00651, EC 2.5.1.49). Catalysed by O-acetylhomoserine (thiol)-lyase: A0T30_04560.
- 5'-Methylthioadenosine => 5'-S-Methyl-5'-thioinosine. 5'-Methylthioadenosine + H2O <=> 5'-S-Methyl-5'-thioinosine + Ammonia (R09660, EC 3.5.4.31). Catalysed by 5-methylthioadenosine/S-adenosylhomocysteine deaminase: A0T30_15225.
- 5'-S-Methyl-5'-thioinosine => S-Methyl-5-thio-D-ribose 1-phosphate. 5'-S-Methyl-5'-thioinosine + Orthophosphate <=> Hypoxanthine + S-Methyl-5-thio-D-ribose 1-phosphate (R09668, EC 2.4.2.44). Catalysed by 5'-methylthioinosine phosphorylase: A0T30_14460.
- 1,2-Dihydroxy-5-(methylthio)pent-1-en-3-one => 3-(Methylthio)propanoate. 1,2-Dihydroxy-5-(methylthio)pent-1-en-3-one + Oxygen <=> 3-(Methylthio)propanoate + Formate + CO (R07363, EC 1.13.11.53). Catalysed by 1,2-dihydroxy-3-keto-5-methylthiopentene dioxygenase: A0T30_12770.
- S-Inosyl-L-homocysteine => S-Adenosyl-L-homocysteine. S-Adenosyl-L-homocysteine + H2O <=> S-Inosyl-L-homocysteine + Ammonia (R00193, EC 3.5.4.28). Catalysed by 5-methylthioadenosine/S-adenosylhomocysteine deaminase: A0T30_15225.
- L-Homoserine => O-Acetyl-L-homoserine. Acetyl-CoA + L-Homoserine <=> CoA + O-Acetyl-L-homoserine (R01776, EC 2.3.1.31). Catalysed by homoserine O-acetyltransferase/O-succinyltransferase: metX.
- O-Acetyl-L-homoserine => L-Homocysteine. O-Acetyl-L-homoserine + Hydrogen sulfide <=> L-Homocysteine + Acetate (R01287, EC 2.5.1.49). Catalysed by O-acetylhomoserine (thiol)-lyase: A0T30_04560.
- O-Acetyl-L-homoserine => L-Homocysteine. O-Acetyl-L-homoserine + Thiosulfate + Thioredoxin + H+ <=> L-Homocysteine + Sulfite + Thioredoxin disulfide + Acetate (R02026). Catalysed by O-acetylhomoserine (thiol)-lyase: A0T30_04560.
- 2-Oxobutanoate <=> (S)-2-Aminobutanoate. (S)-2-Aminobutanoate + 2-Oxoglutarate <=> 2-Oxobutanoate + L-Glutamate (R10991, EC 2.6.1.42). Catalysed by branched-chain amino acid aminotransferase: A0T30_04690.
- (S)-2-Aminobutanoate => gamma-L-Glutamyl-L-2-aminobutyrate. ATP + L-Glutamate + (S)-2-Aminobutanoate <=> ADP + Orthophosphate + gamma-L-Glutamyl-L-2-aminobutyrate (R10993, EC 6.3.2.2). Catalysed by glutamate---cysteine ligase: A0T30_03370.
- O-Succinyl-L-homoserine => L-Homocysteine. O-Succinyl-L-homoserine + Hydrogen sulfide <=> L-Homocysteine + Succinate (R01288, EC 2.5.1.-). Catalysed by O-succinylhomoserine sulfhydrylase: A0T30_09495.
- L-Cysteine <=> Pyruvate. L-Cysteine + H2O <=> Hydrogen sulfide + Pyruvate + Ammonia (R00782, EC 4.4.1.28). Catalysed by L-cysteine desulfidase: A0T30_09205.
- 3-Sulfino-L-alanine => 3-Sulfinylpyruvate. 3-Sulfino-L-alanine + 2-Oxoglutarate <=> 3-Sulfinylpyruvate + L-Glutamate (R02619, EC 2.6.1.1). Catalysed by aspartate aminotransferase: A0T30_14760.
- Mercaptopyruvate => Pyruvate. Mercaptopyruvate + Thioredoxin <=> Hydrogen sulfide + Pyruvate + Thioredoxin disulfide (R03105, EC 2.8.1.2). Catalysed by thiosulfate/3-mercaptopyruvate sulfurtransferase: A0T30_04840, A0T30_08625.
- L-Cysteine <=> Mercaptopyruvate. L-Cysteine + 2-Oxoglutarate <=> Mercaptopyruvate + Glutamate (R00896, EC 2.6.1.1). Catalysed by aspartate aminotransferase: A0T30_14760.
- L-Cysteate <=> 3-Sulfopyruvate. L-Cysteate + 2-Oxoglutarate <=> 3-Sulfopyruvate + L-Glutamate (R02433, EC 2.6.1.1). Catalysed by aspartate aminotransferase: A0T30_14760.
- L-Cysteine <=> D-Cysteine (R00903, EC 5.1.1.10). Catalysed by amino-acid racemase: A0T30_16845.
- L-Serine => Dehydroalanine. L-Serine <=> Dehydroalanine + H2O (R00590, EC 4.3.1.17). Catalysed by L-serine dehydratase: A0T30_18325.
- O-Phospho-L-serine <=> 3-Phosphonooxypyruvate. O-Phospho-L-serine + 2-Oxoglutarate <=> 3-Phosphonooxypyruvate + L-Glutamate (R04173, EC 2.6.1.52). Catalysed by phosphoserine aminotransferase: A0T30_15210.
- 3-Phosphonooxypyruvate <=> 3-Phospho-D-glycerate. 3-Phospho-D-glycerate + NAD+ <=> 3-Phosphonooxypyruvate + NADH + H+ (R01513, EC 1.1.1.95). Catalysed by D-3-phosphoglycerate dehydrogenase / 2-oxoglutarate reductase: A0T30_03185.
- O-Phospho-L-serine => L-Cysteine. O-Phospho-L-serine + Hydrogen sulfide <=> L-Cysteine + Orthophosphate (R07274, EC 2.5.1.47). Catalysed by cysteine synthase: A0T30_03825, A0T30_08735, A0T30_09205.
- O-Acetyl-L-serine => S-Sulfo-L-cysteine. O-Acetyl-L-serine + Thiosulfate <=> S-Sulfo-L-cysteine + Acetate (R03132, EC 2.5.1.144). Catalysed by S-sulfo-L-cysteine synthase (O-acetyl-L-serine-dependent): A0T30_16400.
- L-Methionine S-oxide => L-Methionine. L-Methionine + Thioredoxin disulfide + H2O <=> L-Methionine S-oxide + Thioredoxin (R02025, EC 1.8.4.14). Catalysed by L-methionine (R)-S-oxide reductase: A0T30_13855.

## Modules complete in this genome
- Cysteine biosynthesis, serine => cysteine (M00021)
- Methionine salvage pathway (M00034)
